IMP biosynthesis via salvage pathway in Methylobacterium planeticum

Class: Purine metabolism. Proteins placed by automatic annotation (unreviewed entries).

Sub-pathway: IMP from hypoxanthine
Step 1 of 1: hypoxanthine phosphoribosyltransferase (EC 2.4.2.8). Genes: hpt (F6X51_03270, A0A6N6MVZ7)
  IMP + diphosphate = hypoxanthine + 5-phospho-alpha-D-ribose 1-diphosphate [RHEA:17973]
  GMP + diphosphate = guanine + 5-phospho-alpha-D-ribose 1-diphosphate [RHEA:25424]
